L-cysteine biosynthesis in Mongoliitalea lutea

Class: Amino-acid biosynthesis. Proteins placed by automatic annotation (unreviewed entries).

Sub-pathway: L-cysteine from L-serine
Step 2 of 2: cysteine synthase (EC 2.5.1.47). Genes: cysM (GCM10008106_16280, A0A8J3CVR1)
  O-acetyl-L-serine + hydrogen sulfide = L-cysteine + acetate [RHEA:14829]

Not placed at a step:
Other members. Genes: GCM10008106_16290 (A0A8J3CWC5)
